PpGpp biosynthesis in Vibrio celticus

Class: Purine metabolism. Proteins placed by automatic annotation (unreviewed entries).

Sub-pathway: ppGpp from GDP
Step 1 of 1: guanosine-3',5'-bis(diphosphate) 3'-diphosphatase (EC 3.1.7.2). Genes: spoT (VCE7224_01379, A0A1C3JC31)
  guanosine 3',5'-bis(diphosphate) + H2O = GDP + diphosphate + H(+) [RHEA:14253]

Sub-pathway: ppGpp from GTP
Step 2 of 2: guanosine-5'-triphosphate,3'-diphosphate diphosphatase (EC 3.6.1.40). Genes: gppA (VCE7224_03344, A0A1C3JHD5)
  guanosine 3'-diphosphate 5'-triphosphate + H2O = guanosine 3',5'-bis(diphosphate) + phosphate + H(+) [RHEA:13073]
